L-methionine biosynthesis via de novo pathway in Thiospirillum jenense

Class: Amino-acid biosynthesis. Proteins placed by automatic annotation (unreviewed entries).

Sub-pathway: L-homoserine from L-aspartate
Step 1 of 3: aspartate kinase (EC 2.7.2.4). Genes: HUK38_09950 (A0A839HD27)
  L-aspartate + ATP = 4-phospho-L-aspartate + ADP [RHEA:23776]
Step 2 of 3: aspartate-semialdehyde dehydrogenase (EC 1.2.1.11). Genes: asd (HUK38_13050, A0A839HPK6)
  L-aspartate 4-semialdehyde + phosphate + NADP(+) = 4-phospho-L-aspartate + NADPH + H(+) [RHEA:24284]
Step 3 of 3: homoserine dehydrogenase (EC 1.1.1.3). Genes: HUK38_09855 (A0A839HDF7)
  L-homoserine + NAD(+) = L-aspartate 4-semialdehyde + NADH + H(+) [RHEA:15757]

Sub-pathway: O-succinyl-L-homoserine from L-homoserine
Step 1 of 1: homoserine O-succinyltransferase (EC 2.3.1.46). Genes: metAS (HUK38_02055, A0A839H4D9)
  L-homoserine + succinyl-CoA = O-succinyl-L-homoserine + CoA [RHEA:22008]

Sub-pathway: L-homocysteine from O-succinyl-L-homoserine
Step 1 of 1. Genes: metZ (HUK38_02700, A0A839HDP7)
  O-succinyl-L-homoserine + hydrogen sulfide = L-homocysteine + succinate [RHEA:27826]

Sub-pathway: L-methionine from L-homocysteine (MetH route)
Step 1 of 1: methionine synthase (EC 2.1.1.13). Genes: metH (HUK38_11765, A0A839HD69)
  (6S)-5-methyl-5,6,7,8-tetrahydrofolate + L-homocysteine = (6S)-5,6,7,8-tetrahydrofolate + L-methionine [RHEA:11172]
